Propanoate metabolism in uncultured Blautia sp ERR1022314
Subsystem of AGORA2 uncultured Blautia sp ERR1022314, a genome-scale metabolic model of uncultured Blautia sp ERR1022314, version 2.01. It holds 4 reactions and 15 genes.

reaction | equation | compartment | EC | gene rule | PMID
2OBUTFDXOR: 2-oxobutanoate:ferredoxin 2-oxidoreductase (CoA-propionylating) | 2-Oxobutanoate + CoA + Oxidized ferredoxin + H+ ⇌ CO2 + Reduced ferredoxin + Propanoyl-CoA | cytosol | - | (uncultured_Blautia_sp_ERR1022314.RAST.CDS.2288 or uncultured_Blautia_sp_ERR1022314.RAST.CDS.315) or (uncultured_Blautia_sp_ERR1022314.RAST.CDS.314 or uncultured_Blautia_sp_ERR1022314.RAST.CDS.4128 or uncultured_Blautia_sp_ERR1022314.RAST.CDS.2287) or (uncultured_Blautia_sp_ERR1022314.RAST.CDS.2289 or uncultured_Blautia_sp_ERR1022314.RAST.CDS.316 or uncultured_Blautia_sp_ERR1022314.RAST.CDS.4129) or (uncultured_Blautia_sp_ERR1022314.RAST.CDS.2286 or uncultured_Blautia_sp_ERR1022314.RAST.CDS.313 or uncultured_Blautia_sp_ERR1022314.RAST.CDS.4127) | -
PPCOAC: Propionyl-CoA carboxylase | ATP + Bicarbonate + Propanoyl-CoA → ADP + H+ + (S)-methylmalonyl-CoA(5-) + phosphate | cytosol | 6.4.1.3 | uncultured_Blautia_sp_ERR1022314.RAST.CDS.4977 | -
PTA2: Phosphate acetyltransferase | phosphate + Propanoyl-CoA → CoA + Propanoyl phosphate | cytosol | 2.3.1.8 | uncultured_Blautia_sp_ERR1022314.RAST.CDS.282 or uncultured_Blautia_sp_ERR1022314.RAST.CDS.6749 | -
OBTFL: 2-Oxobutanoate formate lyase | 2-Oxobutanoate + CoA → Formate + Propanoyl-CoA | cytosol | 2.3.1.54 | uncultured_Blautia_sp_ERR1022314.RAST.CDS.3876 | -